Type V secretion system in Methylophilus TWE2

Genome GCF_001183865.1 (Betaproteobacteria); 2 of 4 orthologous groups present.

- FhaC, Two-partner (type Vb) secretion system  protein, HlyB/FhaC/ShlB/HecB family (COG2831): ACJ67_RS10915 (WP_231587162.1, 569 aa), ACJ67_RS11165 (WP_197080608.1, 503 aa), ACJ67_RS14310 (WP_049639648.1, 571 aa)
- TamB, Autotransporter translocation and assembly protein TamB (COG2911): ACJ67_RS09220 (WP_049638816.1, 1096 aa)
Not found in this genome: Hia (COG5295), EstA (COG5571)
